# Glycolysis / Gluconeogenesis - Amycolatopsis albispora
KEGG pathway aab00010
Organism: Amycolatopsis albispora (Prokaryotes > Bacteria > Actinomycetota > Amycolatopsis)
Derived from the reference map by orthology, which does not show that the pathway is active here.
Class: Metabolism > Carbohydrate metabolism

Glycolysis is the process of converting glucose into pyruvate and generating small amounts of ATP (energy) and NADH (reducing power). It is a central pathway that produces important precursor metabolites: six-carbon compounds of glucose-6P and fructose-6P and three-carbon compounds of glycerone-P, glyceraldehyde-3P, glycerate-3P, phosphoenolpyruvate, and pyruvate. Acetyl-CoA, another important precursor metabolite, is produced by oxidative decarboxylation of pyruvate. When the enzyme genes of this pathway are examined in completely sequenced genomes, the reaction steps of three-carbon compounds from glycerone-P to pyruvate form a conserved core module, which is found in almost all organisms and which sometimes contains operon structures in bacterial genomes. Gluconeogenesis is a synthesis pathway of glucose from noncarbohydrate precursors. It is essentially a reversal of glycolysis with minor variations of alternative paths.

Glycolysis (Embden-Meyerhof pathway), glucose => pyruvate (module M00001, complete in this genome):
1. alpha-D-Glucose => alpha-D-Glucose 6-phosphate. ATP + alpha-D-Glucose <=> ADP + alpha-D-Glucose 6-phosphate (R01786, EC 2.7.1.2). Catalysed by glucokinase: A4R43_16360, A4R43_26355. Alternatively: Polyphosphate + alpha-D-Glucose <=> Polyphosphate + alpha-D-Glucose 6-phosphate (R02189, EC 2.7.1.63). Catalysed by polyphosphate glucokinase: A4R43_14080.
2. alpha-D-Glucose 6-phosphate <=> D-Fructose 6-phosphate (R13199, EC 5.3.1.9). Catalysed by glucose-6-phosphate isomerase: A4R43_04960.
3. D-Fructose 6-phosphate => D-Fructose 1,6-bisphosphate. ATP + D-Fructose 6-phosphate <=> ADP + D-Fructose 1,6-bisphosphate (R00756, EC 2.7.1.11). Catalysed by ATP-dependent phosphofructokinase / diphosphate-dependent phosphofructokinase: A4R43_16320.
4. D-Fructose 1,6-bisphosphate <=> Glycerone phosphate + D-Glyceraldehyde 3-phosphate (R01068, EC 4.1.2.13). Catalysed by fructose-bisphosphate aldolase, class II: A4R43_09130, A4R43_26350, A4R43_31620.
5. Glycerone phosphate <=> D-Glyceraldehyde 3-phosphate. D-Glyceraldehyde 3-phosphate <=> Glycerone phosphate (R01015, EC 5.3.1.1). Catalysed by triosephosphate isomerase (TIM): A4R43_04925.
6. D-Glyceraldehyde 3-phosphate <=> 3-Phospho-D-glyceroyl phosphate. D-Glyceraldehyde 3-phosphate + Orthophosphate + NAD+ <=> 3-Phospho-D-glyceroyl phosphate + NADH + H+ (R01061, EC 1.2.1.12). Catalysed by glyceraldehyde 3-phosphate dehydrogenase (phosphorylating): A4R43_04915.
7. 3-Phospho-D-glyceroyl phosphate <=> 3-Phospho-D-glycerate. ATP + 3-Phospho-D-glycerate <=> ADP + 3-Phospho-D-glyceroyl phosphate (R01512, EC 2.7.2.3). Catalysed by phosphoglycerate kinase: pgk (A4R43_04920).
8. 3-Phospho-D-glycerate <=> 2-Phospho-D-glycerate. 2-Phospho-D-glycerate <=> 3-Phospho-D-glycerate (R01518, EC 5.4.2.11). Catalysed by 2,3-bisphosphoglycerate-dependent phosphoglycerate mutase: A4R43_32765.
9. 2-Phospho-D-glycerate <=> Phosphoenolpyruvate. 2-Phospho-D-glycerate <=> Phosphoenolpyruvate + H2O (R00658, EC 4.2.1.11). Catalysed by enolase 1/2/3: eno (A4R43_23920).
10. Phosphoenolpyruvate => Pyruvate. ATP + Pyruvate <=> ADP + Phosphoenolpyruvate (R00200, EC 2.7.1.40). Catalysed by pyruvate kinase: A4R43_16295.

Gluconeogenesis, oxaloacetate => fructose-6P (module M00003, complete in this genome):
1. Oxaloacetate => Phosphoenolpyruvate. GTP + Oxaloacetate <=> GDP + Phosphoenolpyruvate + CO2 (R00431, EC 4.1.1.32). Catalysed by phosphoenolpyruvate carboxykinase (GTP): A4R43_24470, A4R43_30995. Alternatively: ITP + Oxaloacetate <=> IDP + Phosphoenolpyruvate + CO2 (R00726, EC 4.1.1.32). Catalysed by phosphoenolpyruvate carboxykinase (GTP): A4R43_24470, A4R43_30995.
2. Phosphoenolpyruvate <=> 2-Phospho-D-glycerate. Reaction R00658 (eno), as in step 9 of module M00001.
3. 2-Phospho-D-glycerate <=> 3-Phospho-D-glycerate. Reaction R01518 (A4R43_32765), as in step 8 of module M00001.
4. 3-Phospho-D-glycerate <=> 3-Phospho-D-glyceroyl phosphate. Reaction R01512 (pgk), as in step 7 of module M00001.
5. 3-Phospho-D-glyceroyl phosphate <=> D-Glyceraldehyde 3-phosphate. Reaction R01061 (A4R43_04915), as in step 6 of module M00001.
6. D-Glyceraldehyde 3-phosphate <=> Glycerone phosphate. Reaction R01015 (A4R43_04925), as in step 5 of module M00001.
7. Glycerone phosphate + D-Glyceraldehyde 3-phosphate <=> D-Fructose 1,6-bisphosphate. Reaction R01068 (A4R43_09130, A4R43_26350, A4R43_31620), as in step 4 of module M00001.
8. D-Fructose 1,6-bisphosphate => D-Fructose 6-phosphate. D-Fructose 1,6-bisphosphate + H2O <=> D-Fructose 6-phosphate + Orthophosphate (R00762, EC 3.1.3.11). Catalysed by fructose-1,6-bisphosphatase II: A4R43_23510.

Pyruvate oxidation, pyruvate => acetyl-CoA (module M00307, complete in this genome):
1. Pyruvate + Thiamin diphosphate => 2-(alpha-Hydroxyethyl)thiamine diphosphate. Pyruvate + Thiamin diphosphate <=> 2-(alpha-Hydroxyethyl)thiamine diphosphate + CO2 (R00014, EC 1.2.4.1). Catalysed by pyruvate dehydrogenase E1 component: A4R43_18030.
2. 2-(alpha-Hydroxyethyl)thiamine diphosphate + Enzyme N6-(lipoyl)lysine <=> [Dihydrolipoyllysine-residue acetyltransferase] S-acetyldihydrolipoyllysine + Thiamin diphosphate (R03270, EC 1.2.4.1). Catalysed by pyruvate dehydrogenase E1 component: A4R43_18030.
3. [Dihydrolipoyllysine-residue acetyltransferase] S-acetyldihydrolipoyllysine <=> Acetyl-CoA + Enzyme N6-(dihydrolipoyl)lysine. Acetyl-CoA + Enzyme N6-(dihydrolipoyl)lysine <=> CoA + [Dihydrolipoyllysine-residue acetyltransferase] S-acetyldihydrolipoyllysine (R02569, EC 2.3.1.12). Catalysed by pyruvate dehydrogenase E2 component (dihydrolipoyllysine-residue acetyltransferase): A4R43_17825, A4R43_41765.
* Alternative to steps 1-3: Pyruvate => Acetyl-CoA. Pyruvate + CoA + NAD+ <=> Acetyl-CoA + CO2 + NADH + H+ (R00209, EC 1.2.1.104). Catalysed by pyruvate dehydrogenase E1 component: A4R43_18030; dihydrolipoyl dehydrogenase: A4R43_17820, A4R43_18940; pyruvate dehydrogenase E2 component (dihydrolipoyllysine-residue acetyltransferase): A4R43_17825, A4R43_41765. Alternatively: 2 Reduced ferredoxin + Acetyl-CoA + CO2 + 2 H+ <=> 2 Oxidized ferredoxin + Pyruvate + CoA (R01196, EC 1.2.7.11). Catalysed by 2-oxoglutarate/2-oxoacid ferredoxin oxidoreductase subunit alpha: A4R43_33240; 2-oxoglutarate/2-oxoacid ferredoxin oxidoreductase subunit beta: A4R43_33235.
4. Enzyme N6-(dihydrolipoyl)lysine <=> Enzyme N6-(lipoyl)lysine. Enzyme N6-(dihydrolipoyl)lysine + NAD+ <=> Enzyme N6-(lipoyl)lysine + NADH + H+ (R07618, EC 1.8.1.4). Catalysed by dihydrolipoyl dehydrogenase: A4R43_17820, A4R43_18940.

Further reactions:
* alpha-D-Glucose <=> beta-D-Glucose (R01602, EC 5.1.3.3). Catalysed by aldose 1-epimerase: A4R43_10380, A4R43_25565.
* beta-D-Glucose => beta-D-Glucose 6-phosphate. ATP + beta-D-Glucose <=> ADP + beta-D-Glucose 6-phosphate (R01600, EC 2.7.1.2). Catalysed by glucokinase: A4R43_16360, A4R43_26355.
* beta-D-Glucose => beta-D-Glucose 6-phosphate. Polyphosphate + beta-D-Glucose <=> Polyphosphate + beta-D-Glucose 6-phosphate (R02187, EC 2.7.1.63). Catalysed by polyphosphate glucokinase: A4R43_14080.
* alpha-D-Glucose 6-phosphate <=> beta-D-Glucose 6-phosphate (R02739, EC 5.3.1.9). Catalysed by glucose-6-phosphate isomerase: A4R43_04960.
* alpha-D-Glucose 6-phosphate <=> beta-D-Fructose 6-phosphate (R02740, EC 5.3.1.9). Catalysed by glucose-6-phosphate isomerase: A4R43_04960.
* D-Fructose 6-phosphate <=> D-Fructose 1,6-bisphosphate. Diphosphate + D-Fructose 6-phosphate <=> Orthophosphate + D-Fructose 1,6-bisphosphate (R00764, EC 2.7.1.90). Catalysed by ATP-dependent phosphofructokinase / diphosphate-dependent phosphofructokinase: A4R43_16320.
* Acetate => Acetyl-CoA. ATP + Acetate + CoA <=> AMP + Diphosphate + Acetyl-CoA (R00235, EC 6.2.1.1). Catalysed by acetyl-CoA synthetase: A4R43_05650, A4R43_11280, A4R43_27085.
* Acetaldehyde <=> Acetate. Acetaldehyde + NAD+ + H2O <=> Acetate + NADH + H+ (R00710, EC 1.2.1.3). Catalysed by aldehyde dehydrogenase (NAD+): A4R43_07835, A4R43_12650, A4R43_22685, A4R43_29765, A4R43_30060, A4R43_34840.
* Acetaldehyde <=> Acetate. Acetaldehyde + NADP+ + H2O <=> Acetate + NADPH + H+ (R00711, EC 1.2.1.-). Catalysed by aldehyde dehydrogenase: A4R43_24185.
* Ethanol <=> Acetaldehyde. Ethanol + NADP+ <=> Acetaldehyde + NADPH + H+ (R00746, EC 1.1.1.2). Catalysed by alcohol dehydrogenase (NADP+): A4R43_07695.
* Ethanol <=> Acetaldehyde. Ethanol + NAD+ <=> Acetaldehyde + NADH + H+ (R00754, EC 1.1.1.1). Catalysed by alcohol dehydrogenase, propanol-preferring: A4R43_25370.
* D-Glucose => alpha-D-Glucose 6-phosphate. Protein N(pi)-phospho-L-histidine + D-Glucose <=> Protein histidine + alpha-D-Glucose 6-phosphate (R02738, EC 2.7.1.199). Catalysed by sugar PTS system EIIA component: A4R43_04625.
* Salicin => Salicin 6-phosphate. Protein N(pi)-phospho-L-histidine + Salicin <=> Protein histidine + Salicin 6-phosphate (R04394, EC 2.7.1.-). Catalysed by sugar PTS system EIIA component: A4R43_04625.
* Salicin 6-phosphate => beta-D-Glucose 6-phosphate. Salicin 6-phosphate + H2O <=> Salicyl alcohol + beta-D-Glucose 6-phosphate (R05134, EC 3.2.1.86). Catalysed by 6-phospho-beta-glucosidase: A4R43_07395, A4R43_11475.
* Arbutin => Arbutin 6-phosphate. Protein N(pi)-phospho-L-histidine + Arbutin <=> Protein histidine + Arbutin 6-phosphate (R05132, EC 2.7.1.-). Catalysed by sugar PTS system EIIA component: A4R43_04625.
* Arbutin 6-phosphate => beta-D-Glucose 6-phosphate. Arbutin 6-phosphate + H2O <=> Hydroquinone + beta-D-Glucose 6-phosphate (R05133, EC 3.2.1.86). Catalysed by 6-phospho-beta-glucosidase: A4R43_07395, A4R43_11475.

Compounds on the reference map, across all species:
Pyruvate; Acetyl-CoA; D-Glucose; Acetate; Oxaloacetate; Thiamin diphosphate; Phosphoenolpyruvate; Acetaldehyde; D-Fructose 6-phosphate; D-Glucose 1-phosphate; Glycerone phosphate; D-Glyceraldehyde 3-phosphate; (S)-Lactate; 3-Phospho-D-glycerate; beta-D-Glucose; 3-Phospho-D-glyceroyl phosphate; alpha-D-Glucose; D-Fructose 1,6-bisphosphate; Ethanol; 2-Phospho-D-glycerate; alpha-D-Glucose 6-phosphate; 2,3-Bisphospho-D-glycerate; beta-D-Glucose 6-phosphate; Salicin; 2-(alpha-Hydroxyethyl)thiamine diphosphate; Arbutin; Arbutin 6-phosphate; Salicin 6-phosphate; Enzyme N6-(lipoyl)lysine; Enzyme N6-(dihydrolipoyl)lysine; [Dihydrolipoyllysine-residue acetyltransferase] S-acetyldihydrolipoyllysine

Modules complete in this genome:
* Glycolysis, core module involving three-carbon compounds (M00002)
* Gluconeogenesis, oxaloacetate => fructose-6P (M00003)
* Glycolysis (Embden-Meyerhof pathway), glucose => pyruvate (M00001)
* Pyruvate oxidation, pyruvate => acetyl-CoA (M00307)

Related pathways:
* Citrate cycle (TCA cycle); Pentose phosphate pathway; Starch and sucrose metabolism; Pyruvate metabolism; Propanoate metabolism; Carbon fixation by Calvin cycle
